Organism: [Leptolyngbya] sp. PCC 7376, genome GCF_000316605.1 (Cyanobacteriota); 7 of 12 orthologous groups of one pathway present.

- MenF, Isochorismate synthase (COG1169; EC 5.4.4.2): LEPTO7376_RS17905 (WP_015135516.1, 481 aa)
  chorismate = isochorismate
- MenD, 2-succinyl-5-enolpyruvyl-6-hydroxy-3-cyclohexene-1-carboxylate synthase (COG1165; EC 2.2.1.9): LEPTO7376_RS13265 (WP_015134684.1, 573 aa)
  isochorismate + 2-oxoglutarate + H(+) = 5-enolpyruvoyl-6-hydroxy-2-succinyl-cyclohex-3-ene-1-carboxylate + CO2
- MenH, 2-succinyl-6-hydroxy-2,4-cyclohexadiene-1-carboxylate synthase (COG0596; EC 4.2.99.20): LEPTO7376_RS01225 (WP_015132475.1, 297 aa), LEPTO7376_RS01235 (WP_015132477.1, 2708 aa), LEPTO7376_RS03000 (WP_041763128.1, 297 aa), LEPTO7376_RS05380 (WP_015133209.1, 266 aa), LEPTO7376_RS05915 (WP_015133302.1, 317 aa), LEPTO7376_RS06030 (WP_015133325.1, 300 aa), LEPTO7376_RS06870 (WP_015133490.1, 249 aa), LEPTO7376_RS11670 (WP_015134380.1, 247 aa), LEPTO7376_RS12010 (WP_041765513.1, 309 aa), LEPTO7376_RS13275 (WP_015134686.1, 277 aa), LEPTO7376_RS13495 (WP_015134724.1, 278 aa), LEPTO7376_RS13760 (WP_015134778.1, 281 aa), LEPTO7376_RS14295 (WP_015134876.1, 299 aa), LEPTO7376_RS16560 (WP_015135293.1, 280 aa), LEPTO7376_RS17730 (WP_015135485.1, 297 aa), LEPTO7376_RS18115 (WP_015135554.1, 275 aa), LEPTO7376_RS19945 (WP_041766123.1, 325 aa)
  5-enolpyruvoyl-6-hydroxy-2-succinyl-cyclohex-3-ene-1-carboxylate = (1R,6R)-6-hydroxy-2-succinyl-cyclohexa-2,4-diene-1-carboxylate + pyruvate
- MenE/FadK, O-succinylbenzoic acid-CoA ligase (COG0318; EC 6.2.1.26): LEPTO7376_RS00575 (WP_015132349.1, 436 aa), LEPTO7376_RS01235 (WP_015132477.1, 2708 aa), LEPTO7376_RS11180 (WP_015134285.1, 1112 aa), LEPTO7376_RS11190 (WP_015134287.1, 594 aa), LEPTO7376_RS15475 (WP_015135097.1, 514 aa)
  2-succinylbenzoate + ATP + CoA = 2-succinylbenzoyl-CoA + AMP + diphosphate
- MenB, 1,4-dihydroxy-2-naphthoyl-CoA synthase (COG0447; EC 4.1.3.36): LEPTO7376_RS04735 (WP_015133090.1, 278 aa)
  2-succinylbenzoyl-CoA + H(+) = 1,4-dihydroxy-2-naphthoyl-CoA + H2O
- FadM, 1,4-dihydroxy-2-naphthoyl-CoA hydrolase (COG0824; EC 3.1.2.28): LEPTO7376_RS08660 (WP_015133826.1, 161 aa), LEPTO7376_RS16880 (WP_015135342.1, 144 aa)
  1,4-dihydroxy-2-naphthoyl-CoA + H2O = 1,4-dihydroxy-2-naphthoate + CoA + H(+)
- MenA, 1,4-dihydroxy-2-naphthoate polyprenyltransferase (COG1575; EC 2.5.1.74): LEPTO7376_RS11810 (WP_015134406.1, 315 aa)
  an all-trans-polyprenyl diphosphate + 1,4-dihydroxy-2-naphthoate + H(+) = a 2-demethylmenaquinol + CO2 + diphosphate
Not found in this genome: MenC (COG1441), MqnA (COG1427), Add (COG1816), MtnN (COG0775), MqnD (COG2107)

Pathway or system: Menaquinone biosynthesis.
